Adenosylcobalamin biosynthesis in Pseudomonas mucidolens

Class: Cofactor biosynthesis. Proteins placed by automatic annotation (unreviewed entries).

Sub-pathway: precorrin-2 from uroporphyrinogen III
Step 1 of 1: uroporphyrinogen-III C-methyltransferase (EC 2.1.1.107); precorrin-2 dehydrogenase (EC 1.3.1.76); sirohydrochlorin ferrochelatase (EC 4.99.1.4). Genes: cysG (SAMN05216202_1517, A0A1H2MDG2)
  uroporphyrinogen III + 2 S-adenosyl-L-methionine = precorrin-2 + 2 S-adenosyl-L-homocysteine + H(+) [RHEA:32459]
  precorrin-2 + NAD(+) = sirohydrochlorin + NADH + 2 H(+) [RHEA:15613]
  siroheme + 2 H(+) = sirohydrochlorin + Fe(2+) [RHEA:24360]

Sub-pathway: cob(II)yrinate a,c-diamide from precorrin-2 (aerobic route)
Step 1 of 10: precorrin-2 C(20)-methyltransferase (EC 2.1.1.130). Genes: SAMN05216202_4002 (A0A1H2NLP2)
  precorrin-2 + S-adenosyl-L-methionine = precorrin-3A + S-adenosyl-L-homocysteine + H(+) [RHEA:16841]
Step 9 of 10: hydrogenobyrinic acid a,c-diamide synthase (glutamine-hydrolyzing) (EC 6.3.5.9). Genes: cobB (SAMN05216202_0706, A0A1H2LYQ6)
  hydrogenobyrinate + 2 L-glutamine + 2 ATP + 2 H2O = hydrogenobyrinate a,c-diamide + 2 L-glutamate + 2 ADP + 2 phosphate + 2 H(+) [RHEA:12544]

Sub-pathway: adenosylcobalamin from cob(II)yrinate a,c-diamide
Step 2 of 7: corrinoid adenosyltransferase (EC 2.5.1.17). Genes: SAMN05216202_0457 (A0A1H2LVW6), SAMN05216202_0705 (A0A1H2LYD4)
  2 cob(II)alamin + reduced [electron-transfer flavoprotein] + 2 ATP = 2 adenosylcob(III)alamin + 2 triphosphate + oxidized [electron-transfer flavoprotein] + 3 H(+) [RHEA:28671]
  2 cob(II)yrinate a,c diamide + reduced [electron-transfer flavoprotein] + 2 ATP = 2 adenosylcob(III)yrinate a,c-diamide + 2 triphosphate + oxidized [electron-transfer flavoprotein] + 3 H(+) [RHEA:11528]
Step 5 of 7: adenosylcobinamide-phosphate guanylyltransferase (EC 2.7.7.62); adenosylcobinamide kinase (EC 2.7.1.156). Genes: SAMN05216202_0711 (A0A1H2LYH3)
  adenosylcob(III)inamide phosphate + GTP + H(+) = adenosylcob(III)inamide-GDP + diphosphate [RHEA:22712]
  adenosylcob(III)inamide + GTP = adenosylcob(III)inamide phosphate + GDP + H(+) [RHEA:15765]
  adenosylcob(III)inamide + ATP = adenosylcob(III)inamide phosphate + ADP + H(+) [RHEA:15769]
Step 7 of 7: adenosylcobinamide-GDP ribazoletransferase (EC 2.7.8.26). Genes: cobS (SAMN05216202_0714, A0A1H2LZB3)
  alpha-ribazole 5'-phosphate + adenosylcob(III)inamide-GDP = adenosylcob(III)alamin 5'-phosphate + GMP + H(+) [RHEA:23560]
  alpha-ribazole + adenosylcob(III)inamide-GDP = adenosylcob(III)alamin + GMP + H(+) [RHEA:16049]

Not placed at a step:
Member: threonine-phosphate decarboxylase (EC 4.1.1.81). Genes: SAMN05216202_0709 (A0A1H2LYS8)
  O-phospho-L-threonine + H(+) = (R)-1-aminopropan-2-yl phosphate + CO2 [RHEA:11492]
Other members. Genes: cobQ (SAMN05216202_0710, A0A1H2LYL7), cobD (SAMN05216202_0708, A0A1H2M0G6), SAMN05216202_1898 (A0A1H2ML66), SAMN05216202_4005 (A0A1H2NKK8), SAMN05216202_4001 (A0A1H2NKM9), SAMN05216202_4006 (A0A1H2NKP9), SAMN05216202_4003 (A0A1H2NKZ2)
